L-serine biosynthesis in Planktothrix rubescens CCAP 1459/22

Class: Amino-acid biosynthesis. Proteins placed by automatic annotation (unreviewed entries).

Sub-pathway: L-serine from 3-phospho-D-glycerate
Step 1 of 3: phosphoglycerate dehydrogenase (EC 1.1.1.95); 2-oxoglutarate reductase (EC 1.1.1.399). Genes: serA (PLAN_70362, A0A6J7ZSI8)
  (2R)-3-phosphoglycerate + NAD(+) = 3-phosphooxypyruvate + NADH + H(+) [RHEA:12641]
  (R)-2-hydroxyglutarate + NAD(+) = 2-oxoglutarate + NADH + H(+) [RHEA:49612]
